Organism: Thermotomaculum hydrothermale AC55, genome GCF_016592575.1 (Acidobacteriota); 33 of 33 orthologous groups of one pathway present.

- RplA, Ribosomal protein L1 (COG0081): TTHT_RS06880 (WP_201327241.1, 230 aa)
- RplB, Ribosomal protein L2 (COG0090): TTHT_RS06815 (WP_201327229.1, 275 aa)
- RplC, Ribosomal protein L3 (COG0087): TTHT_RS06830 (WP_201327232.1, 207 aa)
- RplD, Ribosomal protein L4 (COG0088): TTHT_RS06825 (WP_201327231.1, 207 aa)
- RplE, Ribosomal protein L5 (COG0094): TTHT_RS06770 (WP_201327220.1, 179 aa)
- RplF, Ribosomal protein L6P/L9E (COG0097): TTHT_RS06755 (WP_201327217.1, 179 aa)
- RplI, Ribosomal protein L9 (COG0359): TTHT_RS08145 (WP_201327479.1, 147 aa)
- RplJ, Ribosomal protein L10 (COG0244): TTHT_RS06875 (WP_201327240.1, 173 aa)
- RplK, Ribosomal protein L11 (COG0080): TTHT_RS06885 (WP_201327242.1, 141 aa)
- RplL, Ribosomal protein L7/L12 (COG0222): TTHT_RS06870 (WP_236578188.1, 127 aa)
- RplM, Ribosomal protein L13 (COG0102): TTHT_RS06425 (WP_201327154.1, 149 aa)
- RplN, Ribosomal protein L14 (COG0093): TTHT_RS06780 (WP_201327222.1, 122 aa)
- RplO, Ribosomal protein L15 (COG0200): TTHT_RS06735 (WP_201327213.1, 149 aa)
- RplP, Ribosomal protein L16/L10AE (COG0197): TTHT_RS06795 (WP_201327225.1, 136 aa)
- RplQ, Ribosomal protein L17 (COG0203): TTHT_RS10925 (WP_201327204.1, 182 aa)
- RplR, Ribosomal protein L18 (COG0256): TTHT_RS06750 (WP_201327216.1, 121 aa)
- RplS, Ribosomal protein L19 (COG0335): TTHT_RS01475 (WP_201328269.1, 115 aa)
- RplT, Ribosomal protein L20 (COG0292): TTHT_RS00560 (WP_201328092.1, 118 aa)
- RplU, Ribosomal protein L21 (COG0261): TTHT_RS01980 (WP_201328367.1, 102 aa)
- RplV, Ribosomal protein L22 (COG0091): TTHT_RS06805 (WP_201327227.1, 112 aa)
- RplW, Ribosomal protein L23 (COG0089): TTHT_RS06820 (WP_201327230.1, 97 aa)
- RplX, Ribosomal protein L24 (COG0198): TTHT_RS06775 (WP_201327221.1, 110 aa)
- RplY, Ribosomal protein L25 (general stress protein Ctc) (COG1825): TTHT_RS03170 (WP_201328593.1, 213 aa)
- RpmA, Ribosomal protein L27 (COG0211): TTHT_RS01985 (WP_201328368.1, 91 aa)
- RpmB, Ribosomal protein L28 (COG0227): TTHT_RS10485 (WP_201327933.1, 64 aa)
- RpmC, Ribosomal protein L29 (COG0255): TTHT_RS06790 (WP_201327224.1, 67 aa)
- RpmD, Ribosomal protein L30/L7E (COG1841): TTHT_RS06740 (WP_201327214.1, 65 aa)
- RpmE, Ribosomal protein L31 (COG0254): TTHT_RS02810 (WP_201328522.1, 67 aa)
- RpmF, Ribosomal protein L32 (COG0333): TTHT_RS06355 (WP_201327141.1, 60 aa)
- RpmG, Ribosomal protein L33 (COG0267): TTHT_RS06905 (WP_201327245.1, 50 aa)
- RpmH, Ribosomal protein L34 (COG0230): TTHT_RS09785 (WP_201327797.1, 44 aa)
- RpmI, Ribosomal protein L35 (COG0291): TTHT_RS00555 (WP_201328091.1, 65 aa)
- RpmJ, Ribosomal protein L36 (COG0257): TTHT_RS06715 (WP_201327209.1, 37 aa)

Pathway or system: Ribosome 50S subunit.
